L-fucose degradation in Caldicellulosiruptor hydrothermalis 108

Class: Carbohydrate degradation. Proteins placed by automatic annotation (unreviewed entries).

Sub-pathway: L-lactaldehyde and glycerone phosphate from L-fucose
Step 1 of 3: L-fucose isomerase (EC 5.3.1.25). Genes: fucI (Calhy_0677, E4QDC0)
  L-fucose = L-fuculose [RHEA:17233]
